Organism: Syncephalis pseudoplumigaleata. Proteins placed by automatic annotation (unreviewed entries).

Other members. Genes: SYNPS1DRAFT_32849 (A0A4P9Z2J1)

Pathway: L-threonine biosynthesis (amino-acid biosynthesis) in Syncephalis pseudoplumigaleata.
